# Lipid metabolism > phytosterol biosynthesis

Organism: Oryza alta
Source: MapMan bin assignment (PLAZA 5.0)

Lipid metabolism > phytosterol biosynthesis > plant sterol pathway (31):
GWHGAZTO040657 GWHGAZTO012221 GWHGAZTO077110 GWHGAZTO022009 GWHGAZTO052779 GWHGAZTO069826 GWHGAZTO087766 GWHGAZTO092117 GWHGAZTO064248 GWHGAZTO053160 GWHGAZTO008405 GWHGAZTO083761 GWHGAZTO041346 GWHGAZTO060738 GWHGAZTO018052 GWHGAZTO053829 GWHGAZTO090211 GWHGAZTO044615 GWHGAZTO018368 GWHGAZTO008321 GWHGAZTO044614 GWHGAZTO000379 GWHGAZTO060677 GWHGAZTO043741 GWHGAZTO040659
GWHGAZTO069668 GWHGAZTO063524 GWHGAZTO069667 GWHGAZTO027246 GWHGAZTO011418 GWHGAZTO052926

Lipid metabolism > phytosterol biosynthesis > phytosterol C4-demethylation complex (24):
- GWHGAZTO008829
- GWHGAZTO009635
- GWHGAZTO013237
- GWHGAZTO016027
- GWHGAZTO024526
- GWHGAZTO024531
- GWHGAZTO026670
- GWHGAZTO037256
- GWHGAZTO039592
- GWHGAZTO041659
- GWHGAZTO042224
- GWHGAZTO042226
- GWHGAZTO044556
- GWHGAZTO052288
- GWHGAZTO061197
- GWHGAZTO061933
- GWHGAZTO067824
- GWHGAZTO074634
- GWHGAZTO074636
- GWHGAZTO076570
- GWHGAZTO089381
- GWHGAZTO089890
- GWHGAZTO092066
- GWHGAZTO098697

Lipid metabolism > phytosterol biosynthesis > phytosterol glycosylation (4):
GWHGAZTO006151, GWHGAZTO027875, GWHGAZTO043371, GWHGAZTO077763

Lipid metabolism > phytosterol biosynthesis > phytosterol esterification (16):
GWHGAZTO004130, GWHGAZTO018274, GWHGAZTO018277, GWHGAZTO018384, GWHGAZTO021399, GWHGAZTO030135, GWHGAZTO030136, GWHGAZTO044363, GWHGAZTO056464, GWHGAZTO069802, GWHGAZTO069940, GWHGAZTO069942, GWHGAZTO073012, GWHGAZTO078273, GWHGAZTO079823, GWHGAZTO079824

Lipid metabolism > phytosterol biosynthesis > phytosterol homeostasis (2):
GWHGAZTO025843 GWHGAZTO075780

Identifier: 5.5
Parent bin: Lipid metabolism
Child terms with annotated genes: Lipid metabolism > phytosterol biosynthesis > plant sterol pathway (31); Lipid metabolism > phytosterol biosynthesis > phytosterol C4-demethylation complex (24); Lipid metabolism > phytosterol biosynthesis > phytosterol glycosylation (4); Lipid metabolism > phytosterol biosynthesis > phytosterol esterification (16); Lipid metabolism > phytosterol biosynthesis > phytosterol homeostasis (2)
